Organism: Grantiella picta. Proteins placed by automatic annotation (unreviewed entries).

Sub-pathway: CDP-diacylglycerol from sn-glycerol 3-phosphate
Step 3 of 3: phosphatidate cytidylyltransferase (EC 2.7.7.41). Genes: Cds1 (GRAPIC_R10946, A0A7K6EEZ1)
  a 1,2-diacyl-sn-glycero-3-phosphate + CTP + H(+) = a CDP-1,2-diacyl-sn-glycerol + diphosphate [RHEA:16229]
  1-octadecanoyl-2-(9Z,12Z-octadecadienoyl)-sn-glycero-3-phosphate + CTP + H(+) = 1-octadecanoyl-2-(9Z,12Z-octadecadienoyl)-sn-glycero-3-cytidine-5'-diphosphate + diphosphate [RHEA:45660]
  1-hexadecanoyl-2-(5Z,8Z,11Z,14Z-eicosatetraenoyl)-sn-glycero-3-phosphate + CTP + H(+) = 1-hexadecanoyl-2-(5Z,8Z,11Z,14Z-eicosatetraenoyl)-sn-glycero-3-cytidine-5'-diphosphate + diphosphate [RHEA:45652]
  1,2-di-(9Z-octadecenoyl)-sn-glycero-3-phosphate + CTP + H(+) = 1,2-di-(9Z-octadecenoyl)-sn-glycero-3-cytidine-5'-diphosphate + diphosphate [RHEA:45676]
  1,2-di-(5Z,8Z,11Z,14Z)-eicosatetraenoyl-sn-glycero-3-phosphate + CTP + H(+) = 1,2-di-(5Z,8Z,11Z,14Z-eicosatetraenoyl)-sn-glycero-3-cytidine-5'-diphosphate + diphosphate [RHEA:45656]
  1-octadecanoyl-2-(9Z-octadecenoyl)-sn-glycero-3-phosphate + CTP + H(+) = 1-octadecanoyl-2-(9Z-octadecenoyl)-sn-glycero-3-cytidine-5'-diphosphate + diphosphate [RHEA:45664]
  1,2-di-(9Z,12Z-octadecadienoyl)-sn-glycero-3-phosphate + CTP + H(+) = 1,2-di-(9Z,12Z-octadecadienoyl)-sn-glycero-3-cytidine-5'-diphosphate + diphosphate [RHEA:45672]
  1-octadecanoyl-2-(4Z,7Z,10Z,13Z,16Z,19Z-docosahexaenoyl)-sn-glycero-3-phosphate + CTP + H(+) = 1-octadecanoyl-2-(4Z,7Z,10Z,13Z,16Z,19Z-docosahexaenoyl)-sn-glycero-3-cytidine-5'-diphosphate + diphosphate [RHEA:45668]
  1-octadecanoyl-2-(5Z,8Z,11Z,14Z-eicosatetraenoyl)-sn-glycero-3-phosphate + CTP + H(+) = 1-octadecanoyl-2-(5Z,8Z,11Z,14Z-eicosatetraenoyl)-sn-glycero-3-cytidine-5'-diphosphate + diphosphate [RHEA:45648]
Step 3 of 3: phosphatidate cytidylyltransferase (EC 2.7.7.41). Genes: Cds2 (GRAPIC_R13263, A0A7K6ES37)
  a 1,2-diacyl-sn-glycero-3-phosphate + CTP + H(+) = a CDP-1,2-diacyl-sn-glycerol + diphosphate [RHEA:16229]
  1,2-di-(9Z,12Z-octadecadienoyl)-sn-glycero-3-phosphate + CTP + H(+) = 1,2-di-(9Z,12Z-octadecadienoyl)-sn-glycero-3-cytidine-5'-diphosphate + diphosphate [RHEA:45672]
  1-octadecanoyl-2-(9Z-octadecenoyl)-sn-glycero-3-phosphate + CTP + H(+) = 1-octadecanoyl-2-(9Z-octadecenoyl)-sn-glycero-3-cytidine-5'-diphosphate + diphosphate [RHEA:45664]
  1-octadecanoyl-2-(9Z,12Z-octadecadienoyl)-sn-glycero-3-phosphate + CTP + H(+) = 1-octadecanoyl-2-(9Z,12Z-octadecadienoyl)-sn-glycero-3-cytidine-5'-diphosphate + diphosphate [RHEA:45660]
  1,2-di-(9Z-octadecenoyl)-sn-glycero-3-phosphate + CTP + H(+) = 1,2-di-(9Z-octadecenoyl)-sn-glycero-3-cytidine-5'-diphosphate + diphosphate [RHEA:45676]
  1,2-di-(5Z,8Z,11Z,14Z)-eicosatetraenoyl-sn-glycero-3-phosphate + CTP + H(+) = 1,2-di-(5Z,8Z,11Z,14Z-eicosatetraenoyl)-sn-glycero-3-cytidine-5'-diphosphate + diphosphate [RHEA:45656]
  1-octadecanoyl-2-(4Z,7Z,10Z,13Z,16Z,19Z-docosahexaenoyl)-sn-glycero-3-phosphate + CTP + H(+) = 1-octadecanoyl-2-(4Z,7Z,10Z,13Z,16Z,19Z-docosahexaenoyl)-sn-glycero-3-cytidine-5'-diphosphate + diphosphate [RHEA:45668]
  1-hexadecanoyl-2-(5Z,8Z,11Z,14Z-eicosatetraenoyl)-sn-glycero-3-phosphate + CTP + H(+) = 1-hexadecanoyl-2-(5Z,8Z,11Z,14Z-eicosatetraenoyl)-sn-glycero-3-cytidine-5'-diphosphate + diphosphate [RHEA:45652]
  1-octadecanoyl-2-(5Z,8Z,11Z,14Z-eicosatetraenoyl)-sn-glycero-3-phosphate + CTP + H(+) = 1-octadecanoyl-2-(5Z,8Z,11Z,14Z-eicosatetraenoyl)-sn-glycero-3-cytidine-5'-diphosphate + diphosphate [RHEA:45648]

Not placed at a step:
Other members. Genes: Tamm41 (GRAPIC_R11600, A0A7K6ETM1)

Pathway: CDP-diacylglycerol biosynthesis (phospholipid metabolism) in Grantiella picta.
